Vitamin B12 metabolism in Bacteroides caccae ERR1022396
Subsystem of AGORA2 Bacteroides caccae ERR1022396, a genome-scale metabolic model of Bacteroides caccae ERR1022396, version 2.01. It holds 6 reactions.

1. Cobinamide adenyltransferase, EC 2.5.1.17
   ATP + Cobinamide + proton ⇌ Adenosyl cobinamide + triphosphate(5-)  (cytosol)

2. Adenosyl cobinamide kinase (GTP), EC 2.7.1.156
   Adenosyl cobinamide + GTP → Adenosyl cobinamide phosphate + GDP + proton  (cytosol)

3. Adenosyl cobinamide phosphate guanyltransferase, EC 2.7.1.156
   Adenosyl cobinamide phosphate + GTP + proton → Adenosine-GDP-cobinamide + Diphosphate  (cytosol)

4. Adenosylcobalamin 5-phosphate synthase, EC 3.1.3.73
   Adenosine-GDP-cobinamide + N1-(alpha-D-ribosyl)-5,6-dimethylbenzimidazole → Adenosylcobalamin + GMP + proton  (cytosol)

5. Oxygen Independent coproporphyrinogen-III oxidase, EC 1.3.99.22
   2 S-Adenosyl-L-methionine + Coproporphyrinogen III → 2 Carbon dioxide + 2 5-Deoxyadenosine + 2 L-methionine + Protoporphyrinogen IX  (cytosol)

6. alpha-ribazole 5-phosphate phosphatase, EC 3.1.3.-
   N1-(5-Phospho-alpha-D-ribosyl)-5,6-dimethylbenzimidazole + Water → hydrogenphosphate + N1-(alpha-D-ribosyl)-5,6-dimethylbenzimidazole  (cytosol)